External stimuli response > virus > tobamovirus multiplication > small GTPase (ARL8)
Pisum sativum, MapMan bin assignment (PLAZA 5.0)

Identifier: 26.11.2.4
Parent bin: External stimuli response > virus > tobamovirus multiplication

Genes assigned to this bin (2):
- Psat2g046720
- Psat2g171640
